One subsystem of AGORA2 Novosphingobium aricivorans DSM 12444, a genome-scale metabolic model of Novosphingobium aricivorans DSM 12444, version 2.01: 17 reactions and 6 genes.
Reactions are grouped by the subsystem they have in other AGORA2 strains.

1. oxidoreductase, EC 1.14.13.-
   2-Octaprenyl-3-methyl-6-methoxy-1,4-benzoquinone + NADPH + O2 -> H2O + NADP+ + 2-Octaprenyl-3-methyl-5-hydroxy-6-methoxy-1,4-benzoquinone  (cytoplasm)
   Genes: SARO_RS00265

2. 3-demethylubiquinone-9 3-o-methyltransferase, EC 2.1.1.64
   S-Adenosyl-L-methionine + 2-Octaprenyl-3-methyl-5-hydroxy-6-methoxy-1,4-benzoquinone <-> S-Adenosyl-L-homocysteine + Ubiquinone-8  (cytoplasm)
   Genes: SARO_RS16775

3. S-adenosylmethione:2-demthylmenaquinone methyltransferase (menaquinone 7), reversed, EC 2.1.1.163
   S-Adenosyl-L-homocysteine + H+ + Menaquinone 7 -> 2-Demethylmenaquinone 7 + S-Adenosyl-L-methionine  (cytoplasm)

4. 1,4-dihydroxy-2-naphthoate polyprenyltransferase, EC 2.5.1.74
   2-Demethylmenaquinone 7 + CO2 + NADH + Diphosphate -> 1,4-Dihydroxy-2-naphthoate + all-trans-Heptaprenyl diphosphate + NAD+  (cytoplasm)

5. 1,4-dihydroxy-2-naphthoate octaprenyltransferase, EC 2.5.1.74
   1,4-Dihydroxy-2-naphthoate + H+ + all-trans-Octaprenyl diphosphate -> 2-Demethylmenaquinol 8 + CO2 + Diphosphate  (cytoplasm)

6. S-adenosylmethione:2-demthylmenaquinole methyltransferase (menaquinone 8), EC 2.1.1.163
   2-Demethylmenaquinol 8 + S-Adenosyl-L-methionine -> S-Adenosyl-L-homocysteine + H+ + Menaquinol 8  (cytoplasm)

7. 3-Dimethylubiquinonol 3-methyltransferase, EC 2.1.1.64
   2-Octaprenyl-3-methyl-5-hydroxy-6-methoxy-1,4-benzoquinol + S-Adenosyl-L-methionine -> S-Adenosyl-L-homocysteine + H+ + Ubiquinol-8  (cytoplasm)

8. 2-octaprenyl-6-hydroxyphenol methylase, EC 2.1.1.222, 2.1.1.64
   2-Octaprenyl-6-hydroxyphenol + S-Adenosyl-L-methionine -> 2-Octaprenyl-6-methoxyphenol + S-Adenosyl-L-homocysteine + H+  (cytoplasm)
   Genes: SARO_RS16775

9. 2-octaprenyl-6-methoxyphenol hydroxylase, EC 1.14.13.-
   2-Octaprenyl-6-methoxyphenol + O2 -> 2-Octaprenyl-6-methoxy-1,4-benzoquinone + H2O  (cytoplasm)
   Genes: SARO_RS14150

10. 2-octaprenyl-6-methoxyphenol hydroxylase (anaerobic), EC 1.14.13.-
   2-Octaprenyl-6-methoxyphenol + 2 ATP + 3 H2O + NAD+ -> 2-Octaprenyl-6-methoxy-1,4-benzoquinol + 2 ADP + 3 H+ + NADH + 2 phosphate  (cytoplasm)

11. 2-Octaprenyl-6-methoxy-benzoquinol methylase, EC 2.1.1.201
   2-Octaprenyl-6-methoxy-1,4-benzoquinol + S-Adenosyl-L-methionine -> 2-Octaprenyl-3-methyl-6-methoxy- 1,4-benzoquinol + S-Adenosyl-L-homocysteine + H+  (cytoplasm)

12. 2-Octaprenyl-3-methyl-6-methoxy-1,4-benzoquinol hydroxylase (anaerobic), EC 1.14.13.-
   2-Octaprenyl-3-methyl-6-methoxy- 1,4-benzoquinol + 2 ATP + 3 H2O + NAD+ -> 2-Octaprenyl-3-methyl-5-hydroxy-6-methoxy-1,4-benzoquinol + 2 ADP + 3 H+ + NADH + 2 phosphate  (cytoplasm)

13. Chorismate pyruvate lyase, EC 4.1.3.40
   chorismate -> 4-hydroxybenzoate + Pyruvate  (cytoplasm)

14. Hydroxybenzoate octaprenyltransferase, EC 2.5.1.39
   4-hydroxybenzoate + all-trans-Octaprenyl diphosphate -> 3-Octaprenyl-4-hydroxybenzoate + Diphosphate  (cytoplasm)
   Genes: SARO_RS04750

15. Octaprenyl-hydroxybenzoate decarboxylase, EC 4.1.1.-
   3-Octaprenyl-4-hydroxybenzoate + H+ -> 2-Octaprenylphenol + CO2  (cytoplasm)
   Genes: SARO_RS17170

16. R04987, EC 1.14.13.-
   2-Octaprenylphenol + H+ + NADPH + O2 -> 2-Octaprenyl-6-hydroxyphenol + H2O + NADP+  (cytoplasm)
   Genes: SARO_RS02960

17. 2-Octaprenylphenol hydroxylase (anaerobic)
   2-Octaprenylphenol + 2 ATP + 3 H2O + NAD+ -> 2-Octaprenyl-6-hydroxyphenol + 2 ADP + 3 H+ + NADH + 2 phosphate  (cytoplasm)

Subsystem: Ubiquinone and other terpenoid-quinone biosynthesis